L-cysteine biosynthesis in Arthrobacter woluwensis

Class: Amino-acid biosynthesis. Proteins placed by automatic annotation (unreviewed entries).

Sub-pathway: L-cysteine from L-homocysteine and L-serine
Step 1 of 2: cystathionine beta-synthase (EC 4.2.1.22). Genes: SAMN04489745_1114 (A0A1H4LUD2)
  L-homocysteine + L-serine = L,L-cystathionine + H2O [RHEA:10112]
